kma (Kluyveromyces_marxianus-GEM): beta-Alanine metabolism
Organism: Kluyveromyces marxianus
9 reactions and 12 genes.

reaction | equation | compartment | EC | gene rule | PMID
R00489 C3 (L-Aspartate=>beta-Alanine+CO2) | L-aspartate → beta-alanine + CO2 | cytoplasm | - | GAD1_KLMA_30556 | -
R00908 C3 (beta-Alanine+2-Oxoglutarate<=>3-Oxopropanoate+L-Glutamate) | 2-oxoglutarate + beta-alanine ⇌ 3-oxopropanoate + L-glutamate | cytoplasm | - | UGA1_KLMA_40198 | -
R02473 C3 (ATP+(R)-Pantoate+beta-Alanine=>AMP+Diphosphate+Pantothenate) | (R)-pantoate + ATP + beta-alanine → (R)-pantothenate + AMP + diphosphate | cytoplasm | - | PAN6_KLMA_70385 | -
R00924 C3 (Propanoyl-CoA+FAD<=>FADH2+Propenoyl-CoA) | FAD + propionyl-CoA ⇌ FADH2 + propenoyl-CoA | cytoplasm | - | ACAD11_KLMA_60029 | -
R03045 C3 (3-Hydroxypropionyl-CoA<=>Propenoyl-CoA+H2O) | 3-hydroxypropionyl-CoA ⇌ H2O + propenoyl-CoA | cytoplasm | - | FOX2_KLMA_70426 | -
R03158 C4 (3-Hydroxypropanoate+CoA<=>3-Hydroxypropionyl-CoA+H2O) | 3-hydroxypropanoate + CoA ⇌ 3-hydroxypropionyl-CoA + H2O | mitochondrion | - | EHD3_KLMA_40110 | -
R09076 C3 (Spermine+Oxygen+H2O=>Spermidine+3-Aminopropanal+Hydrogenperoxide) | H2O + oxygen + spermine → 3-aminopropanal + hydrogen peroxide + spermidine | cytoplasm | - | FMS1_KLMA_40378 | -
R00904 C3 (3-Aminopropanal+NAD++H2O=>beta-Alanine+NADH+H+) | 3-aminopropanal + H2O + NAD → beta-alanine + H+ + NADH | cytoplasm | - | ALD2_KLMA_20673 or ALD4_KLMA_50012 or ALD5_KLMA_40404 or ALD6_KLMA_10742 or aldA_KLMA_20672 | -
R09077 C3 (Spermidine+Oxygen+H2O=>Putrescine+3-Aminopropanal+Hydrogenperoxide) | H2O + oxygen + spermidine → 3-aminopropanal + hydrogen peroxide + putrescine | cytoplasm | - | FMS1_KLMA_40378 | -

Genes: GAD1_KLMA_30556, ALD2_KLMA_20673, ALD4_KLMA_50012, ALD5_KLMA_40404, ALD6_KLMA_10742, aldA_KLMA_20672, UGA1_KLMA_40198, ACAD11_KLMA_60029, PAN6_KLMA_70385, FOX2_KLMA_70426, EHD3_KLMA_40110, FMS1_KLMA_40378